Cytoskeleton organisation > microfilament network > actin polymerisation > SCAR/WAVE ARP2/3-activating complex > component NAP1
Aquilegia oxysepala, MapMan bin assignment (PLAZA 5.0)

Identifier: 20.2.2.2.2
Parent bin: Cytoskeleton organisation > microfilament network > actin polymerisation > SCAR/WAVE ARP2/3-activating complex

Genes assigned to this bin (1):
- Aqoxy1G01424
